Pyridoxal 5'-phosphate salvage in Tetranychus urticae

Class: Cofactor metabolism. Proteins placed by automatic annotation (unreviewed entries).

Sub-pathway: pyridoxal 5'-phosphate from pyridoxal
Step 1 of 1: pyridoxal kinase (EC 2.7.1.35). Genes: 107362308 (T1KB47)
  pyridoxal + ATP = pyridoxal 5'-phosphate + ADP + H(+) [RHEA:10224]
  pyridoxine + ATP = pyridoxine 5'-phosphate + ADP + H(+) [RHEA:25108]
  pyridoxamine + ATP = pyridoxamine 5'-phosphate + ADP + H(+) [RHEA:25104]

Not placed at a step:
Other members. Genes: 107371388 (T1JX70)
